L-rhamnose degradation in Companilactobacillus versmoldensis DSM 14857 = KCTC 3814

Class: Carbohydrate degradation. Proteins placed by automatic annotation (unreviewed entries).

Sub-pathway: glycerone phosphate from L-rhamnose
Step 1 of 3: L-rhamnose isomerase (EC 5.3.1.14). Genes: rhaA (FC27_GL001333, A0A0R1SHK9)
  L-rhamnopyranose = L-rhamnulose [RHEA:23160]
Step 2 of 3: rhamnulokinase (EC 2.7.1.5). Genes: rhaB (FC27_GL001335, A0A0R1S9J1)
  L-rhamnulose + ATP = L-rhamnulose 1-phosphate + ADP + H(+) [RHEA:20117]
Step 3 of 3: rhamnulose-1-phosphate aldolase (EC 4.1.2.19). Genes: rhaD (FC27_GL001332, A0A0R1SE73)
  L-rhamnulose 1-phosphate = (S)-lactaldehyde + dihydroxyacetone phosphate [RHEA:19689]
